L-phenylalanine biosynthesis in Hanamia caeni

Class: Amino-acid biosynthesis. Proteins placed by automatic annotation (unreviewed entries).

Sub-pathway: phenylpyruvate from prephenate
Step 1 of 1: prephenate dehydratase (EC 4.2.1.51). Genes: EFY79_06585 (A0A3M9NJD8)
  prephenate + H(+) = 3-phenylpyruvate + CO2 + H2O [RHEA:21648]
